# Glycosaminoglycan biosynthesis - chondroitin sulfate / dermatan sulfate - Oncorhynchus tshawytscha (Chinook salmon)
KEGG pathway otw00532
Organism: Oncorhynchus tshawytscha (Chinook salmon) (Eukaryotes > Animals > Fishes > other Teleostei)
Projected from a reference pathway through KEGG orthologs, so not all of it need apply to this organism.
Class: Metabolism > Glycan biosynthesis and metabolism

## Glycosaminoglycan biosynthesis, linkage tetrasaccharide (module M00057, complete in this genome)
Step 1: [Protein]-L-serine => (Xyl)1 (Ser)1. UDP-D-xylose + [Protein]-L-serine <=> UDP + G00154 (R05925, EC 2.4.2.26). Catalysed by protein xylosyltransferase: 112230096, 112235030, 112235488, 112243700.
Step 2: (Xyl)1 (Ser)1 => (Gal)1 (Xyl)1 (Ser)1. UDP-D-galactose + G00154 <=> UDP + G00155 (R05926, EC 2.4.1.133). Catalysed by xylosylprotein 4-beta-galactosyltransferase: b4galt7 (112221272), 112255876.
Step 3: (Gal)1 (Xyl)1 (Ser)1 => (Gal)2 (Xyl)1 (Ser)1. UDP-D-galactose + G00155 <=> UDP + G00156 (R05927, EC 2.4.1.134). Catalysed by galactosylxylosylprotein 3-beta-galactosyltransferase: 112221817, 112254159.
Step 4: (Gal)2 (Xyl)1 (Ser)1 => (Gal)2 (GlcA)1 (Xyl)1 (Ser)1. UDP-D-glucuronate + G00156 <=> UDP + G00157 (R05928, EC 2.4.1.135). Catalysed by galactosylgalactosylxylosylprotein 3-beta-glucuronosyltransferase 3: b3gat3 (112264921).

## Glycosaminoglycan biosynthesis, chondroitin sulfate backbone (module M00058, complete in this genome)
Step 1: (Gal)2 (GlcA)1 (Xyl)1 (Ser)1 => (Gal)2 (GalNAc)1 (GlcA)1 (Xyl)1 (Ser)1. UDP-N-acetyl-D-galactosamine + G00157 <=> UDP + G00158 (R05929, EC 2.4.1.174). Catalysed by chondroitin sulfate N-acetylgalactosaminyltransferase 1/2: 112219676, 112252622, csgalnact2 (112252801), 112259460, 112262614.
Step 2: (Gal)2 (GalNAc)1 (GlcA)1 (Xyl)1 (Ser)1 => (Gal)2 (GalNAc)1 (GlcA)2 (Xyl)1 (Ser)1. UDP-D-glucuronate + G00158 <=> UDP + G00159 (R05931, EC 2.4.1.226). Catalysed by chondroitin polymerizing factor: 112225156, 112235510; chondroitin polymerizing factor 2: 112215687, chpf2 (112227938); chondroitin sulfate synthase: chsy3 (112219970), chsy1 (112264075).
Step 3: (Gal)2 (GalNAc)1 (GlcA)2 (Xyl)1 (Ser)1 => (Gal)2 (GalNAc)2 (GlcA)2 (Xyl)1 (Ser)1. UDP-N-acetyl-D-galactosamine + G00159 <=> UDP + G00160 (R05932, EC 2.4.1.175). Catalysed by chondroitin polymerizing factor: 112225156, 112235510; chondroitin sulfate synthase: chsy3, chsy1.

## Further reactions
- Chondroitin <=> Dermatan (R04104, EC 5.1.3.19). Catalysed by chondroitin-glucuronate 5-epimerase: dse (112217517), 112245315, dsela (112246825), 112250052.

## Other genes on the map
- 112216387: carbohydrate sulfotransferase 11 [K01017; EC 2.8.2.5]
- chst11 (112216950): carbohydrate sulfotransferase 11 isoform X1 [K01017; EC 2.8.2.5]
- 112221499: carbohydrate sulfotransferase 11-like [K01017; EC 2.8.2.5]
- 112221639: carbohydrate sulfotransferase 11 [K01017; EC 2.8.2.5]
- 112235801: carbohydrate sulfotransferase 11-like isoform X1 [K01017; EC 2.8.2.5]
- 112240086: carbohydrate sulfotransferase 3 [K01020; EC 2.8.2.17]
- 112217779: dermatan/chondrotin sulfate uronyl 2-O-sulfotransferase UST [K03193; EC 2.8.2.-]
- usta (112232981): dermatan/chondrotin sulfate uronyl 2-O-sulfotransferase UST [K03193; EC 2.8.2.-]
- 112239079: carbohydrate sulfotransferase 12 [K04742; EC 2.8.2.5]
- 112251475: LOW QUALITY PROTEIN: carbohydrate sulfotransferase 12-like [K04742; EC 2.8.2.5]
- 121845069: LOW QUALITY PROTEIN: carbohydrate sulfotransferase 12-like [K04742; EC 2.8.2.5]
- chst7 (112252009): carbohydrate sulfotransferase 7 [K04743; EC 2.8.2.17]
- 112267636: carbohydrate sulfotransferase 11 [K07779; EC 2.8.2.5]
- chst14 (112249207): carbohydrate sulfotransferase 14 [K08105; EC 2.8.2.35]
- 112251823: LOW QUALITY PROTEIN: carbohydrate sulfotransferase 14 [K08105; EC 2.8.2.35]
- 112253074: carbohydrate sulfotransferase 15 isoform X1 [K08106; EC 2.8.2.33]
- 112254813: carbohydrate sulfotransferase 15 isoform X1 [K08106; EC 2.8.2.33]
- 121843130: carbohydrate sulfotransferase 15-like isoform X1 [K08106; EC 2.8.2.33]
- 121843300: carbohydrate sulfotransferase 15-like [K08106; EC 2.8.2.33]

## Modules complete in this genome
- Glycosaminoglycan biosynthesis, linkage tetrasaccharide (M00057)
- Glycosaminoglycan biosynthesis, chondroitin sulfate backbone (M00058)
